Organism: Chenopodium quinoa
Source: MapMan bin assignment (MapMan store resource 546)

Genes assigned to this bin (3):
- aur62026368-ra
- aur62006388-ra
- aur62029728-ra

MapMan bin: Multi-process regulation > TOR (Target Of Rapamycin) signalling > TORC complex > regulatory component RAPTOR
Identifier: 27.10.1.2
Parent bin: Multi-process regulation > TOR (Target Of Rapamycin) signalling > TORC complex
